# Vancomycin resistance - Macrococcus equipercicus
KEGG pathway mequ01502
Organism: Macrococcus equipercicus (Prokaryotes > Bacteria > Bacilli > Macrococcus)
Genes are placed on KEGG's reference pathway by orthology. The organism may not use every step.
Only part of this genome's gene assignments is listed here.
Class: Human Diseases > Drug resistance: antimicrobial

[Genes]
  mraY (KFV11_04235): phospho-N-acetylmuramoyl-pentapeptide-transferase [K01000; EC 2.7.8.13]
  KFV11_05830: alanine racemase [K01775; EC 5.1.1.1]
  alr (KFV11_09870): alanine racemase [K01775; EC 5.1.1.1]
  KFV11_09890: D-alanine--D-alanine ligase [K01921; EC 6.3.2.4]
  KFV11_09885: UDP-N-acetylmuramoyl-tripeptide--D-alanyl-D-alanine ligase [K01929; EC 6.3.2.10]
  KFV11_05915: undecaprenyldiphospho-muramoylpentapeptide beta-N-acetylglucosaminyltransferase [K02563; EC 2.4.1.227]
  KFV11_09350: M15 family metallopeptidase [K07260; EC 3.4.17.14]
